DUMP biosynthesis in Ascaris suum

Class: Pyrimidine metabolism. Proteins placed by automatic annotation (unreviewed entries).

Sub-pathway: dUMP from dCTP (dUTP route)
Step 2 of 2: dUTP diphosphatase (EC 3.6.1.23). Genes: F1KUE0, F1LGP2
  dUTP + H2O = dUMP + diphosphate + H(+) [RHEA:10248]
